Cellular respiration > oxidative phosphorylation > NADH dehydrogenase complex > non-core modules > alpha subcomplex > component *(NDUFA9/39kDa)
Solanum tuberosum, MapMan bin assignment (Mercator4 v7, UniTato)

Identifier: 2.4.1.4.1.8
Parent bin: Cellular respiration > oxidative phosphorylation > NADH dehydrogenase complex > non-core modules > alpha subcomplex

Genes assigned to this bin (1):
- Soltu.DM.09G018880
